Teichoic acid biosynthesis - Cellulosilyticum lentocellum
KEGG pathway cle00552
Organism: Cellulosilyticum lentocellum (Prokaryotes > Bacteria > Clostridia > Cellulosilyticum)
Projected from a reference pathway through KEGG orthologs, so not all of it need apply to this organism.
Class: Metabolism > Glycan biosynthesis and metabolism

[Reactions]
- di-trans,poly-cis-Undecaprenyl diphosphate => di-trans,poly-cis-Undecaprenyl phosphate. di-trans,poly-cis-Undecaprenyl diphosphate + H2O <=> di-trans,poly-cis-Undecaprenyl phosphate + Orthophosphate (R05627, EC 3.6.1.27). Catalysed by undecaprenyl-diphosphatase: Clole_2970, Clole_3331.
- UDP-N-acetyl-D-glucosamine + di-trans,poly-cis-Undecaprenyl phosphate => N-Acetyl-alpha-D-glucosaminyl-diphospho-ditrans,octacis-undecaprenol. UDP-N-acetyl-D-glucosamine + di-trans,poly-cis-Undecaprenyl phosphate <=> N-Acetyl-alpha-D-glucosaminyl-diphospho-ditrans,octacis-undecaprenol + UMP (R12859, EC 2.7.8.33). Catalysed by UDP-GlcNAc:undecaprenyl-phosphate/decaprenyl-phosphate GlcNAc-1-phosphate transferase: Clole_3685.
- N-Acetyl-alpha-D-glucosaminyl-diphospho-ditrans,octacis-undecaprenol + UDP-N-acetyl-D-mannosamine => N-Acetyl-beta-D-mannosaminyl-(1->4)-N-acetyl-alpha-D-glucosaminyl-diphospho-ditrans,octacis-undecaprenol. UDP-N-acetyl-D-mannosamine + N-Acetyl-alpha-D-glucosaminyl-diphospho-ditrans,octacis-undecaprenol <=> N-Acetyl-beta-D-mannosaminyl-(1->4)-N-acetyl-alpha-D-glucosaminyl-diphospho-ditrans,octacis-undecaprenol + UDP (R06129, EC 2.4.1.187). Catalysed by N-acetylglucosaminyldiphosphoundecaprenol N-acetyl-beta-D-mannosaminyltransferase: Clole_3500.
- Phosphatidylglycerol + Glc2-DAG => GroP-Glc2DAG. Phosphatidylglycerol + Glc2-DAG <=> 1,2-Diacyl-sn-glycerol + GroP-Glc2DAG (R12900, EC 2.7.8.20). Catalysed by lipoteichoic acid synthase: Clole_3084.
- Phosphatidylglycerol + GroP-Glc2DAG => Polyglycerolphosphate lipoteichoic acid. n Phosphatidylglycerol + GroP-Glc2DAG <=> n 1,2-Diacyl-sn-glycerol + Polyglycerolphosphate lipoteichoic acid (R12901). Catalysed by lipoteichoic acid synthase: Clole_3084.
- UDP-D-glucose + 1,2-Diacyl-sn-glycerol => alpha-Glc-DAG. UDP-D-glucose + 1,2-Diacyl-sn-glycerol <=> UDP + alpha-Glc-DAG (R12902, EC 2.4.1.337). Catalysed by 1,2-diacylglycerol 3-alpha-glucosyltransferase: Clole_2186, Clole_0152.
- UDP-D-galactose + alpha-Glc-DAG => GalGlc-DAG. UDP-D-galactose + alpha-Glc-DAG <=> UDP + GalGlc-DAG (R12903, EC 2.4.1.-). Catalysed by 1,2-diacylglycerol-3-alpha-glucose alpha-1,2-galactosyltransferase: Clole_0621.
- Phosphatidylglycerol + GroP-Gal-Glc-DAG => Polyglycerolphosphate lipoteichoic acid. n Phosphatidylglycerol + GroP-Gal-Glc-DAG <=> n 1,2-Diacyl-sn-glycerol + Polyglycerolphosphate lipoteichoic acid (R12813). Catalysed by lipoteichoic acid synthase: Clole_3084.

[Other genes on the map]
- Clole_3505: cell envelope-related transcriptional attenuator [K01005; EC 2.7.8.-]
- Clole_3509: cell envelope-related transcriptional attenuator [K01005; EC 2.7.8.-]
